Pathway: Carbapenem biosynthesis - Vibrio kanaloae
KEGG pathway vka00332
Organism: Vibrio kanaloae (Prokaryotes > Bacteria > other Gammaproteobacteria > Vibrio)
The steps and any description are KEGG's general ones. This genome's genes are matched to them by orthology.
Class: Metabolism > Biosynthesis of other secondary metabolites

[Reactions]
* L-Glutamate => L-Glutamyl 5-phosphate. ATP + L-Glutamate <=> ADP + L-Glutamyl 5-phosphate (R00239, EC 2.7.2.11). Catalysed by glutamate 5-kinase: proB (BTD91_03095).
* L-Glutamyl 5-phosphate => L-Glutamate 5-semialdehyde. L-Glutamate 5-semialdehyde + Orthophosphate + NADP+ <=> L-Glutamyl 5-phosphate + NADPH + H+ (R03313, EC 1.2.1.41). Catalysed by glutamate-5-semialdehyde dehydrogenase: BTD91_03090.
